Lysine degradation in Mesotoga infera
Subsystem of Mesotoga_infera (FreilichLab/Supplementary_methanogenesis), a genome-scale metabolic model of Mesotoga infera. It holds 7 reactions and 6 genes.
The model file names no subsystems; reactions are grouped by the subsystem or pathway that their identifiers have in BiGG, VMH, KEGG or MetaCyc, so a group may be only a fragment of its pathway.

1. 5-Aminopentanamide amidohydrolase (rxn01630_c0), EC 3.5.1.30
   5-Aminopentanamide + H2O → 5-Aminopentanoate + NH3  (cytosol_0)
   Genes: fig_6666666_929605_peg_1843

2. N2 D 1 carboxylethyl L lysine NADP plus oxidoreductase L lysine forming (rxn00314_c0), EC 1.5.1.16
   NADP + Lysopine + H2O ⇌ H+ + Pyruvate + NADPH + L-Lysine  (cytosol_0)
   Genes: fig_6666666_929605_peg_2525

3. L-Lysine 2,3-aminomutase (rxn00321_c0), EC 5.4.3.2
   L-Lysine ⇌ L-beta-Lysine  (cytosol_0)
   Genes: fig_6666666_929605_peg_1651

4. (3S)-3,6-Diaminohexanoate 5,6-aminomutase (rxn02344_c0), EC 5.4.3.3
   L-beta-Lysine ⇌ (3S,5S)-3,5-Diaminocaproate  (cytosol_0)
   Genes: fig_6666666_929605_peg_1655 or fig_6666666_929605_peg_1656

5. L lysine carboxy lyase cadaverine forming (rxn00322_c0), EC 4.1.1.18
   H+ + L-Lysine → Cadaverine + CO2  (cytosol_0)
   Genes: fig_6666666_929605_peg_2558

6. Reaction Added from: gene association: original name:Butanoyl-CoA:acetoacetate CoA-transferase added from:Kosmotoga_SEED_model (rxn00994), EC 2.8.3.9
   Acetoacetate + Butyryl-CoA → Butyrate + Acetoacetyl-CoA  (cytosol_0)

7. 6-Amino-2-oxohexanoate cyclation (rxn02916_c0)
   2-Oxo-6-aminocaproate → H+ + delta1-Piperideine-2-carboxylate + H2O  (cytosol_0)

Genes: fig_6666666_929605_peg_1843, fig_6666666_929605_peg_2525, fig_6666666_929605_peg_1651, fig_6666666_929605_peg_1655, fig_6666666_929605_peg_1656, fig_6666666_929605_peg_2558